Organism: Oryza sativa Japonica Group
Source: MapMan bin assignment (MapMan store resource 541)

Regulatory protein (2):
- LOC4336918 (uncharacterized membrane protein At1g16860)
- LOC4344993 (uncharacterized membrane protein At1g16860)

Regulatory protein (1):
LOC4333735

G-protein-coupled receptor-like regulator (5):
- LOC4327461 (protein CANDIDATE G-PROTEIN COUPLED RECEPTOR 7)
- LOC4340012 (protein CANDIDATE G-PROTEIN COUPLED RECEPTOR 7)
- LOC4336356 (protein CANDIDATE G-PROTEIN COUPLED RECEPTOR 7)
- LOC4339027 (protein CANDIDATE G-PROTEIN COUPLED RECEPTOR 7)
- LOC4330002 (protein CANDIDATE G-PROTEIN COUPLED RECEPTOR 7)

MapMan bin: Cell wall organisation > cellulose > cellulose synthase complex (CSC) > CSC trafficking
Identifier: 21.1.1.3
Parent bin: Cell wall organisation > cellulose > cellulose synthase complex (CSC)
Child terms with annotated genes: Cell wall organisation > cellulose > cellulose synthase complex (CSC) > CSC trafficking > regulatory protein (SHOU4) (2); Cell wall organisation > cellulose > cellulose synthase complex (CSC) > CSC trafficking > regulatory protein (PATROL1) (1); Cell wall organisation > cellulose > cellulose synthase complex (CSC) > CSC trafficking > G-protein-coupled receptor-like regulator (7TM) (5)
